Pathway: Pantothenate and CoA biosynthesis - Kineothrix sedimenti
KEGG pathway ksi00770
Organism: Kineothrix sedimenti (Prokaryotes > Bacteria > Clostridia > Kineothrix)
Genes are placed on KEGG's reference pathway by orthology. The organism may not use every step.
Only part of this genome's gene assignments is listed here.
Class: Metabolism > Metabolism of cofactors and vitamins

## Reactions
* Pantetheine 4'-phosphate <=> Dephospho-CoA. ATP + Pantetheine 4'-phosphate <=> Diphosphate + Dephospho-CoA (R03035, EC 2.7.7.3). Catalysed by pantetheine-phosphate adenylyltransferase: coaD (V6984_11400).
* Dephospho-CoA => CoA. ATP + Dephospho-CoA <=> ADP + CoA (R00130, EC 2.7.1.24). Catalysed by dephospho-CoA kinase: coaE (V6984_12910).
* Pyruvate => (S)-2-Acetolactate. (S)-2-Acetolactate + CO2 <=> 2 Pyruvate (R00226, EC 2.2.1.6). Catalysed by acetolactate synthase I/II/III large subunit: ilvB (V6984_11250), ilvB (V6984_13355); acetolactate synthase I/III small subunit: ilvN (V6984_11255), ilvN (V6984_11260).
* (S)-2-Acetolactate => (R)-2,3-Dihydroxy-3-methylbutanoate. (R)-2,3-Dihydroxy-3-methylbutanoate + NADP+ <=> (S)-2-Acetolactate + NADPH + H+ (R04439, EC 1.1.1.86). Catalysed by ketol-acid reductoisomerase: ilvC (V6984_11265).
* (R)-2,3-Dihydroxy-3-methylbutanoate => 3-Methyl-2-oxobutanoic acid. (R)-2,3-Dihydroxy-3-methylbutanoate <=> 3-Methyl-2-oxobutanoic acid + H2O (R04441, EC 4.2.1.9). Catalysed by dihydroxy-acid dehydratase: ilvD (V6984_00810), ilvD (V6984_13360).
* 5,6-Dihydrouracil => 3-Ureidopropionate. 5,6-Dihydrouracil + H2O <=> 3-Ureidopropionate (R02269, EC 3.5.2.2). Catalysed by dihydropyrimidinase: hydA (V6984_15955).

## Modules complete in this genome
* Valine/isoleucine biosynthesis, pyruvate => valine / 2-oxobutanoate => isoleucine (M00019)
